One subsystem of EMBL GEMs Nocardia tenerifensis NBRC 101015, a genome-scale metabolic model of Nocardia tenerifensis NBRC 101015: 17 reactions and 29 genes.
The model file names no subsystems; reactions are grouped by the subsystem or pathway that their identifiers have in BiGG, VMH, KEGG or MetaCyc, so a group may be only a fragment of its pathway.

reaction | equation | compartment | EC | gene rule | PMID
Cytochrome oxidase bo3 (ubiquinol-8: 4 protons) (periplasm) | 4 H+ [cytosol] + 0.5 O2 [cytosol] + Ubiquinol-8 [cytosol] => H2O [cytosol] + Ubiquinone-8 [cytosol] + 4 H+ [periplasm] | several | - | - | -
Glucose dehydrogenase (ubiquinone-8 as acceptor) (periplasm) | Ubiquinone-8 [cytosol] + D-Glucose [periplasm] + H2O [periplasm] => Ubiquinol-8 [cytosol] + D-Gluconate [periplasm] + H+ [periplasm] | several | - | WP_083894434.1 | -
L-Lactate dehydrogenase (ubiquinone) | L-Lactate + Ubiquinone-8 => Pyruvate + Ubiquinol-8 | cytosol | 1.1.2.3 | WP_040735254.1 or WP_051187549.1 | -
Pyruvate oxidase | H2O + Pyruvate + Ubiquinone-8 => Acetate + CO2 + Ubiquinol-8 | cytosol | - | WP_040737980.1 | -
L-Lactate dehydrogenase (menaquinone) | L-Lactate + Menaquinone 8 => Menaquinol 8 + Pyruvate | cytosol | 1.1.2.3 | WP_040735254.1 or WP_051187549.1 | -
NADH dehydrogenase (menaquinone-8 & 0 protons) | H+ + Menaquinone 8 + NADH => Menaquinol 8 + NAD+ | cytosol | - | WP_040734773.1 or WP_040736665.1 | -
NADH dehydrogenase (ubiquinone-8 ) | H+ + NADH + Ubiquinone-8 => NAD+ + Ubiquinol-8 | cytosol | - | WP_040734773.1 or WP_040736665.1 | -
NADH dehydrogenase (demethylmenaquinone-8 & 0 protons) | 2-Demethylmenaquinone 8 + H+ + NADH => 2-Demethylmenaquinol 8 + NAD+ | cytosol | - | WP_040734773.1 or WP_040736665.1 | -
NADPH Quinone Reductase (Ubiquinone-8) | H+ + NADPH + Ubiquinone-8 => NADP+ + Ubiquinol-8 | cytosol | - | WP_040733254.1 or WP_040736263.1 or WP_040738191.1 | -
NADPH Quinone Reductase (Menaquinone-8) | H+ + Menaquinone 8 + NADPH => Menaquinol 8 + NADP+ | cytosol | - | WP_040738191.1 | -
NADPH Quinone Reductase (2-Demethylmenaquinone-8) | 2-Demethylmenaquinone 8 + H+ + NADPH => 2-Demethylmenaquinol 8 + NADP+ | cytosol | - | WP_040738191.1 | -
NAD transhydrogenase | NAD+ + NADPH => NADH + NADP+ | cytosol | 1.6.1.3 | WP_040736599.1 or (WP_040732241.1 and WP_040732243.1 and WP_040732247.1) | -
Nitrite Reductase (NADH) | 5 H+ + 3 NADH + Nitrite => 2 H2O + 3 NAD+ + Ammonium | cytosol | 1.7.1.4 | WP_040732935.1 and WP_040738225.1 and WP_040738272.1 | -
QRr | H+ + NADPH + Ubiquinone => NADP+ + Ubiquinol | cytosol | - | WP_040729552.1 | -
Thioredoxin reductase (NADPH) | H+ + NADPH + Oxidized thioredoxin => NADP+ + Reduced thioredoxin | cytosol | 1.8.1.9 | WP_040733665.1 or WP_040735170.1 or WP_040739562.1 or WP_040740244.1 or WP_051186217.1 | -
CYO1a | 2 H+ [cytosol] + 2 Ferricytochrome c [cytosol] + Ubiquinol [cytosol] => 2 H+ [extracellular space] + 2 Ferrocytochrome c C42H53FeN8O6S2 [cytosol] + Ubiquinone [cytosol] | several | - | WP_040729646.1 and WP_051186503.1 and WP_083894377.1 | -
CYO1b | 0.5 O2 + 2 Ferrocytochrome c C42H53FeN8O6S2 => H2O + 2 Ferricytochrome c | cytosol | - | WP_040733385.1 and WP_040737659.1 and WP_083894370.1 and WP_085998222.1 | -

Subsystem: Oxidative Phosphorylation